Organism: Eubacterium aggregans. Proteins placed by automatic annotation (unreviewed entries).

Sub-pathway: carbamoyl phosphate from L-arginine
Step 1 of 2: arginine deiminase (EC 3.5.3.6). Genes: arcA (SAMN04515656_11461, A0A1H4C9S6)
  L-arginine + H2O = L-citrulline + NH4(+) [RHEA:19597]

Pathway: L-arginine degradation via ADI pathway (amino-acid degradation) in Eubacterium aggregans.
